EMBL GEMs Simkania negevensis Z: Transport, extracellular
Organism: Simkania negevensis Z
31 reactions and 13 genes.
The model file names no subsystems; reactions are grouped by the subsystem or pathway that their identifiers have in BiGG, VMH, KEGG or MetaCyc, so a group may be only a fragment of its pathway.

- Acetaldehyde [extracellular space] <=> Acetaldehyde [cytosol]. Acetaldehyde reversible transport, spontaneous (no gene).
- Acetate [extracellular space] + H+ [extracellular space] <=> Acetate [cytosol] + H+ [cytosol]. Acetate reversible transport via proton symport, no gene assigned.
- 2-Oxoglutarate [extracellular space] + H+ [extracellular space] <=> 2-Oxoglutarate [cytosol] + H+ [cytosol]. 2 oxoglutarate reversible transport via symport, encoded by WP_013942990.1 or WP_013943547.1.
- L-Alanine [extracellular space] + H+ [extracellular space] <=> L-Alanine [cytosol] + H+ [cytosol]. L alanine reversible transport via proton symport, encoded by WP_013943819.1.
- L-Alanine [extracellular space] + Sodium [extracellular space] => L-Alanine [cytosol] + Sodium [cytosol]. Alanine-Sodium symporter, encoded by WP_013943819.1.
- L-Arginine [extracellular space] + H+ [extracellular space] => L-Arginine [cytosol] + H+ [cytosol]. L arganine reversible transport via proton symport, encoded by WP_013943501.1.
- Benzoate [extracellular space] <=> Benzoate [cytosol]. Benzoate transport (diffusion), spontaneous (no gene).
- CO2 [extracellular space] <=> CO2 [cytosol]. CO2 transporter via diffusion, spontaneous (no gene).
- H+ [extracellular space] + D-Lactate [extracellular space] <=> H+ [cytosol] + D-Lactate [cytosol]. D lactate transport via proton symport, no gene assigned.
- ATP [cytosol] + H2O [cytosol] + Deoxyribose [extracellular space] => ADP [cytosol] + H+ [cytosol] + Phosphate [cytosol] + Deoxyribose [cytosol]. Deoxyribose transport via ABC system, no gene assigned.
- Ethanolamine [extracellular space] <=> Ethanolamine [cytosol]. Ethanolamine transport via diffusion  extracellular, no gene assigned.
- D-Glucose [extracellular space] + H+ [extracellular space] => D-Glucose [cytosol] + H+ [cytosol]. D-glucose transport in via proton symport, encoded by WP_079891520.1.
- Glycolate [extracellular space] + H+ [extracellular space] <=> Glycolate [cytosol] + H+ [cytosol]. Glycolate transport via proton symport, reversible, no gene assigned.
- Glycine [extracellular space] + H+ [extracellular space] <=> Glycine [cytosol] + H+ [cytosol]. Glycine reversible transport via proton symport, encoded by WP_013943819.1.
- H2O [extracellular space] <=> H2O [cytosol]. H2O transport via diffusion, encoded by WP_013943073.1 (can also be spontaneous).
- Hydrogen sulfide [extracellular space] <=> Hydrogen sulfide [cytosol]. H2St, spontaneous (no gene).
- H+ [extracellular space] + Potassium [extracellular space] => H+ [cytosol] + Potassium [cytosol]. Potassium reversible transport  via proton symport, encoded by WP_013943023.1.
- L-Lysine [extracellular space] <=> L-Lysine [cytosol]. LYStiDF, no gene assigned.
- Sodium [cytosol] + H+ [extracellular space] => H+ [cytosol] + Sodium [extracellular space]. Sodium proton antiporter  HNA is 11, encoded by WP_079891551.1.
- Ammonium [extracellular space] <=> Ammonium [cytosol]. Ammonia reversible transport, spontaneous (no gene).
- O2 [extracellular space] <=> O2 [cytosol]. O2 transport  diffusion, spontaneous (no gene).
- H+ [extracellular space] + Phosphate [extracellular space] <=> H+ [cytosol] + Phosphate [cytosol]. Phosphate reversible transport via symport, encoded by WP_013942648.1.
- H+ [extracellular space] + L-Proline [extracellular space] <=> H+ [cytosol] + L-Proline [cytosol]. L proline reversible transport via proton symport, encoded by WP_013942944.1.
- Sodium [extracellular space] + L-Proline [extracellular space] => Sodium [cytosol] + L-Proline [cytosol]. Na+/Proline-L symporter, encoded by WP_013942944.1 or WP_013944093.1.
- Ornithine [cytosol] + Putrescine [extracellular space] <=> Putrescine [cytosol] + Ornithine [extracellular space]. Putrescine/ornithine antiporter, no gene assigned.
- Spermidine [cytosol] + H+ [extracellular space] => H+ [cytosol] + Spermidine [extracellular space]. Spermidine transport out via proton antiport, encoded by WP_013944255.1.
- H+ [extracellular space] + Succinate [extracellular space] <=> H+ [cytosol] + Succinate [cytosol]. Succinate transport via proton symport, encoded by WP_013942712.1 or WP_013943547.1.
- H+ [extracellular space] + Thiamin [extracellular space] => H+ [cytosol] + Thiamin [cytosol]. Thiamine transport in via proton symport, no gene assigned.
- Urea [extracellular space] <=> Urea [cytosol]. Urea transport via facilitate diffusion, no gene assigned.
- Sodium [extracellular space] + Uridine [extracellular space] => Sodium [cytosol] + Uridine [cytosol]. Uridine transport in via sodium symport, no gene assigned.
- H+ [extracellular space] + Xanthosine [extracellular space] <=> H+ [cytosol] + Xanthosine [cytosol]. Xanthosine transport in via proton symport, no gene assigned.

Genes: WP_013942990.1, WP_013943547.1, WP_013943819.1, WP_013943501.1, WP_079891520.1, WP_013943073.1, WP_013943023.1, WP_079891551.1, WP_013942648.1, WP_013942944.1, WP_013944093.1, WP_013944255.1, WP_013942712.1